Glutathione metabolism in Oceanobacillus bengalensis

Class: Sulfur metabolism. Proteins placed by automatic annotation (unreviewed entries).

Member: glutathione gamma-glutamate hydrolase (EC 3.4.19.13); gamma-glutamyltransferase (EC 2.3.2.2). Genes: ggt (D8M05_06705, A0A494Z245)
  glutathione + H2O = L-cysteinylglycine + L-glutamate [RHEA:28807]
  an N-terminal (5-L-glutamyl)-[peptide] + an alpha-amino acid = 5-L-glutamyl amino acid + an N-terminal L-alpha-aminoacyl-[peptide] [RHEA:23904]
  an S-substituted glutathione + H2O = an S-substituted L-cysteinylglycine + L-glutamate [RHEA:59468]
